Tricarboxylic acid cycle in Finegoldia magna ATCC 29328

Class: Carbohydrate metabolism. Proteins placed by automatic annotation (unreviewed entries).

Sub-pathway: (S)-malate from fumarate
Step 1 of 1: fumarate hydratase (EC 4.2.1.2). Genes: fumC (FMG_0012, B0S427)
  (S)-malate = fumarate + H2O [RHEA:12460]
